D-ribose degradation in [Clostridium] clostridioforme 90A6

Class: Carbohydrate metabolism. Proteins placed by automatic annotation (unreviewed entries).

Sub-pathway: D-ribose 5-phosphate from beta-D-ribopyranose
Step 1 of 2: D-ribose pyranase (EC 5.4.99.62). Genes: rbsD (HMPREF1083_00816, R0BSE8)
  beta-D-ribopyranose = beta-D-ribofuranose [RHEA:25432]
Step 2 of 2: ribokinase (EC 2.7.1.15). Genes: rbsK (HMPREF1083_02625, R0BHC2), rbsK (HMPREF1083_01513, R0BMP7), rbsK (HMPREF1083_01523, R0BMQ9), rbsK (HMPREF1083_00817, R0BRV9)
  D-ribose + ATP = D-ribose 5-phosphate + ADP + H(+) [RHEA:13697]
